Organism: Streptomyces seoulensis. Proteins placed by automatic annotation (unreviewed entries).

Sub-pathway: L-glutamate from L-proline
Step 1 of 2: proline dehydrogenase (EC 1.5.5.2). Genes: D0Z67_20705 (A0A4P6TZZ4)
  L-proline + a quinone = (S)-1-pyrroline-5-carboxylate + a quinol + H(+) [RHEA:23784]
Step 2 of 2: L-glutamate gamma-semialdehyde dehydrogenase (EC 1.2.1.88). Genes: pruA (D0Z67_20710, A0A4P6TZZ0)
  L-glutamate 5-semialdehyde + NAD(+) + H2O = L-glutamate + NADH + 2 H(+) [RHEA:30235]

Pathway: L-proline degradation into L-glutamate (amino-acid degradation) in Streptomyces seoulensis.
